# CNGA2
Organism: Homo sapiens
Evidence: text mining, prediction, high-throughput screens or automatic expansion of pathway diagrams; not curated as such by hand
Identifier: Q16280
Protein name: Cyclic nucleotide-gated channel alpha-2

Text-mined or predicted regulation:
1. Transcription factors without a cited paper, each regulates transcription of CNGA2: CEBPA, CTCF, EGR1, FOS, FOXA1, STAT1, TFAP2C [PAZAR, DoRothEA confidence D]